Organism: Lactuca sativa
Source: MapMan bin assignment (PLAZA 5.0)

Genes assigned to this bin (1):
- Lsat_1_v5_gn_2_47780

MapMan bin: Cytoskeleton organisation > microtubular network > microtubule Tubulin heterodimer formation > Augmin gamma-Tubulin Ring Complex recruiting complex > component AUG4
Identifier: 20.1.2.2.4
Parent bin: Cytoskeleton organisation > microtubular network > microtubule Tubulin heterodimer formation > Augmin gamma-Tubulin Ring Complex recruiting complex
